Protoheme biosynthesis in Streptomyces aurantiacus JA 4570

Class: Porphyrin-containing compound metabolism. Proteins placed by automatic annotation (unreviewed entries).

Member: coproporphyrinogen III oxidase (coproporphyrin-forming) (EC 1.3.3.15). Genes: STRAU_5742 (S3ZBW0)
  coproporphyrinogen III + 3 O2 = coproporphyrin III + 3 H2O2 [RHEA:43436]
Member: coproporphyrin ferrochelatase (EC 4.99.1.9). Genes: cpfC (STRAU_0966, S3ZT48)
  Fe-coproporphyrin III + 2 H(+) = coproporphyrin III + Fe(2+) [RHEA:49572]
